A KEGG organism pathway
Organism: Brevundimonas vitis (Prokaryotes > Bacteria > Alphaproteobacteria > Brevundimonas)
Projected from a reference pathway through KEGG orthologs, so not all of it need apply to this organism.

[Reactions]
* L-Aspartate => 4-Phospho-L-aspartate. ATP + L-Aspartate <=> ADP + 4-Phospho-L-aspartate (R00480, EC 2.7.2.4). Catalysed by aspartate kinase: JIP62_09300.
* Sulfate => Adenylyl sulfate. ATP + Sulfate <=> Diphosphate + Adenylyl sulfate (R00529, EC 2.7.7.4). Catalysed by bifunctional enzyme CysN/CysC: cysN (JIP62_06710); sulfate adenylyltransferase subunit 2: cysD (JIP62_06705).
* Pyruvate + L-Aspartate 4-semialdehyde => (2S,4S)-4-Hydroxy-2,3,4,5-tetrahydrodipicolinate. L-Aspartate 4-semialdehyde + Pyruvate <=> (2S,4S)-4-Hydroxy-2,3,4,5-tetrahydrodipicolinate + H2O (R10147, EC 4.3.3.7). Catalysed by 4-hydroxy-tetrahydrodipicolinate synthase: JIP62_02095.
* (2S,4S)-4-Hydroxy-2,3,4,5-tetrahydrodipicolinate => 2,3,4,5-Tetrahydrodipicolinate. 2,3,4,5-Tetrahydrodipicolinate + NAD+ + H2O <=> (2S,4S)-4-Hydroxy-2,3,4,5-tetrahydrodipicolinate + NADH + H+ (R04198, EC 1.17.1.8). Catalysed by 4-hydroxy-tetrahydrodipicolinate reductase: JIP62_07925.
* (2S,4S)-4-Hydroxy-2,3,4,5-tetrahydrodipicolinate => 2,3,4,5-Tetrahydrodipicolinate. 2,3,4,5-Tetrahydrodipicolinate + NADP+ + H2O <=> (2S,4S)-4-Hydroxy-2,3,4,5-tetrahydrodipicolinate + NADPH + H+ (R04199, EC 1.17.1.8). Catalysed by 4-hydroxy-tetrahydrodipicolinate reductase: JIP62_07925.

[Other genes on the map]
* JIP62_09005: aspartate-semialdehyde dehydrogenase [K00133; EC 1.2.1.11]

This pathway is Monobactam biosynthesis - Brevundimonas vitis.
KEGG pathway bvit00261
Class: Metabolism > Biosynthesis of other secondary metabolites
